Aminoacyl-tRNA synthetases in Saccharobesus litoralis CCB-QB4

Genome GCF_003063625.1 (Gammaproteobacteria); 20 of 26 orthologous groups present.

- AlaS, Alanyl-tRNA synthetase (COG0013; EC 6.1.1.7): C2869_RS17075 (WP_108604096.1, 874 aa)
- AsnS, Aspartyl/asparaginyl-tRNA synthetase (COG0017; EC 6.1.1.22): C2869_RS14415 (WP_108603605.1, 464 aa)
- ArgS, Arginyl-tRNA synthetase (COG0018; EC 6.1.1.19): C2869_RS17460 (WP_108604164.1, 579 aa)
- AspS, Aspartyl-tRNA synthetase (COG0173; EC 6.1.1.12): C2869_RS20140 (WP_108604621.1, 591 aa)
- CysS, Cysteinyl-tRNA synthetase (COG0215; EC 6.1.1.16): C2869_RS15570 (WP_108603828.1, 460 aa)
- GlyS, Glycyl-tRNA synthetase beta subunit (COG0751; EC 6.1.1.14): C2869_RS08410 (WP_108602509.1, 688 aa)
- GlyQ, Glycyl-tRNA synthetase alpha subunit (COG0752; EC 6.1.1.14): C2869_RS08405 (WP_108602508.1, 309 aa)
- HisS, Histidyl-tRNA synthetase (COG0124; EC 6.1.1.21): C2869_RS18150 (WP_108605117.1, 426 aa)
- IleS, Isoleucyl-tRNA synthetase (COG0060; EC 6.1.1.5): C2869_RS20000 (WP_108604596.1, 942 aa)
- LeuS, Leucyl-tRNA synthetase (COG0495; EC 6.1.1.4): C2869_RS18550 (WP_108604355.1, 863 aa)
- LysU, Lysyl-tRNA synthetase (class II) (COG1190; EC 6.1.1.6): C2869_RS16810 (WP_108604046.1, 513 aa)
- MetG, Methionyl-tRNA synthetase (COG0143; EC 6.1.1.10): C2869_RS13070 (WP_108603361.1, 675 aa)
- PheS, Phenylalanyl-tRNA synthetase alpha subunit (COG0016; EC 6.1.1.20): C2869_RS13895 (WP_108603510.1, 326 aa)
- PheT, Phenylalanyl-tRNA synthetase beta subunit (COG0072; EC 6.1.1.20): C2869_RS13900 (WP_108603511.1, 795 aa)
- ProS, Prolyl-tRNA synthetase (COG0442; EC 6.1.1.15): C2869_RS01660 (WP_108601305.1, 573 aa)
- SerS, Seryl-tRNA synthetase (COG0172; EC 6.1.1.11): C2869_RS17630 (WP_108604190.1, 430 aa)
- TrpS, Tryptophanyl-tRNA synthetase (COG0180; EC 6.1.1.2): C2869_RS06100 (WP_108602108.1, 340 aa), C2869_RS11980 (WP_108603156.1, 334 aa)
- TyrS, Tyrosyl-tRNA synthetase (COG0162; EC 6.1.1.1): C2869_RS04925 (WP_108601897.1, 397 aa)
- ThrS, Threonyl-tRNA synthetase (COG0441; EC 6.1.1.3): C2869_RS13225 (WP_108603390.1, 637 aa)
- ValS, Valyl-tRNA synthetase (COG0525; EC 6.1.1.9): C2869_RS18320 (WP_108604310.1, 956 aa)
Not found in this genome: GatA (COG0154), GatB (COG0064), GatC (COG0721), GRS1 (COG0423), LysS (COG1384), SepRS (COG2024)
